One subsystem of EMBL GEMs Nocardioides jensenii JCM 1364 NBRC 14755, a genome-scale metabolic model of Nocardioides jensenii JCM 1364 NBRC 14755: 3 reactions and 3 genes.
The model file names no subsystems; reactions are grouped by the subsystem or pathway that their identifiers have in BiGG, VMH, KEGG or MetaCyc, so a group may be only a fragment of its pathway.

- 2 Glyoxylate + H+ => 2-Hydroxy-3-oxopropanoate + CO2 in the cytosol. Glyoxalate carboligase (EC 4.1.1.47), encoded by WP_067434253.1.
- ATP + (R)-Glycerate => 3-Phospho-D-glycerate + ADP + H+ in the cytosol. Glycerate kinase (EC 2.7.1.31), encoded by WP_067434256.1 or WP_067438234.1.
- ATP + CoA + Oxalate => AMP + Oxalyl-CoA + Diphosphate in the cytosol. OXACOAL (EC 6.2.1.8), no gene assigned.

Subsystem: Glyoxylate Metabolism